A KEGG organism pathway
Organism: Brenneria goodwinii (Prokaryotes > Bacteria > Enterobacteria > Brenneria)
The steps and any description are KEGG's general ones. This genome's genes are matched to them by orthology.
Only part of this genome's gene assignments is listed here.

Reactions
  Acrylamide => Acrylic acid. Acrylic acid + Ammonia <=> Acrylamide + H2O (R05551, EC 3.5.1.4). Catalysed by amidase: AWC36_00435, AWC36_02515, AWC36_03765, AWC36_10305, AWC36_19315.
  2-Phenylacetamide => Phenylacetic acid. 2-Phenylacetamide + H2O <=> Phenylacetic acid + Ammonia (R02540, EC 3.5.1.4). Catalysed by amidase: AWC36_00435, AWC36_02515, AWC36_03765, AWC36_10305, AWC36_19315.
  Phenylacetonitrile => Phenylacetic acid. Phenylacetonitrile + 2 H2O <=> Phenylacetic acid + Ammonia (R07855, EC 3.5.5.1). Catalysed by nitrilase: AWC36_03460, AWC36_03710.

The pathway described above: Styrene degradation - Brenneria goodwinii
KEGG pathway bgj00643
Class: Metabolism > Xenobiotics biodegradation and metabolism
